Clusters of the STRING functional association network
Organism: Phoenix dactylifera
Each line gives the genes, then the name.

LOC103698346, LOC103698884, LOC103699527, LOC103700667, LOC103701961, LOC103703897, LOC103706932, LOC103708749, LOC103709500, LOC103709655, LOC103711845, LOC103713471, LOC103714892, LOC103715419, LOC103716094, LOC103716313, LOC103717836, LOC103702375, LOC103707247, LOC113462363 -> Mixed, incl. SPX domain, and MYB-CC type transfactor, LHEQLE motif
LOC103698346, LOC103701961, LOC103703897, LOC103706932, LOC103708749, LOC103709500, LOC103709655, LOC103711845, LOC103713471, LOC103714892, LOC103715419, LOC103716313, LOC103717836, LOC103702375, LOC103707247 -> SPX domain, and MYB-CC type transfactor, LHEQLE motif
LOC103703897, LOC103708749, LOC103711845, LOC103713471, LOC103715419, LOC103717836 -> SPX domain, and MYB-CC type transfactor, LHEQLE motif
LOC103701961, LOC103706932, LOC103709500, LOC103714892, LOC103716313, LOC103707247 -> SPX domain, and Regulation of phosphate transport
LOC103701054, LOC103701660, LOC103703348, LOC103703556, LOC103704155, LOC103705023, LOC103705723, LOC103706217, LOC103706270, LOC103706327, LOC103706519, LOC103707119, LOC103708045, LOC103709228, LOC103710387, LOC103710657, LOC103711233, LOC103711970, LOC103714322, LOC103716939, LOC103719749, LOC103720028, LOC103722356, LOC103722366, LOC103722492, LOC103702988, LOC103706719, LOC103709092, LOC103716390, LOC103722940, LOC113460966, LOC103718836, LOC103718164 -> Myb-like DNA-binding domain, and This domain is found in proteins carrying other domains known to be involved in intracellular signalling pathways indicating that it might also be involved in these pathways. It has 4 highly conserved cysteine residues, suggesting that it can bind ...
LOC103701054, LOC103701660, LOC103703556, LOC103704155, LOC103705723, LOC103706270, LOC103706327, LOC103707119, LOC103709228, LOC103710387, LOC103710657, LOC103711233, LOC103711970, LOC103714322, LOC103716939, LOC103719749, LOC103720028, LOC103722366, LOC103722492, LOC103702988, LOC103706719, LOC103709092, LOC103716390, LOC103722940, LOC113460966, LOC103718836 -> Myb-like DNA-binding domain, and This domain is found in proteins carrying other domains known to be involved in intracellular signalling pathways indicating that it might also be involved in these pathways. It has 4 highly conserved cysteine residues, suggesting that it can bind ...
LOC103701054, LOC103703556, LOC103705723, LOC103706327, LOC103709228, LOC103710387, LOC103711233, LOC103711970, LOC103714322, LOC103722366, LOC103722492, LOC103702988, LOC103709092, LOC103716390, LOC103722940, LOC113460966, LOC103718836 -> Mixed, incl. MYB-CC type transfactor, LHEQLE motif, and This domain is found in proteins carrying other domains known to be involved in intracellular signalling pathways indicating that it might also be involved in these pathways. It has 4 highly conserved cysteine residues, suggesting that it can bind ...
LOC103703556, LOC103705723, LOC103706327, LOC103711970, LOC103722366, LOC103722492, LOC103702988, LOC103722940, LOC113460966, LOC103718836 -> Mixed, incl. This domain is found in proteins carrying other domains known to be involved in intracellular signalling pathways indicating that it might also be involved in these pathways. It has 4 highly conserved cysteine residues, suggesting that it can bind ..., and MYB-CC type transfactor, LHEQLE motif
LOC103703556, LOC103705723, LOC103702988, LOC103722940, LOC113460966 -> This domain is found in proteins carrying other domains known to be involved in intracellular signalling pathways indicating that it might also be involved in these pathways. It has 4 highly conserved cysteine residues, suggesting that it can bind ..., and MYB-CC type transfactor, LHEQLE motif
LOC103701054, LOC103709228, LOC103710387, LOC103711233, LOC103709092 -> MYB-CC type transfactor, LHEQLE motif, and Myb-like DNA-binding domain
LOC103701660, LOC103707119, LOC103716939, LOC103720028, LOC103706719 -> Myb/SANT-like DNA-binding domain, and SUMOylation of SUMOylation proteins
LOC103706217, LOC103706519, LOC103708045, LOC103722356, LOC103718164 -> MYB-CC type transfactor, LHEQLE motif, and Nuclear speck
LOC103695919, LOC103697634, LOC103699145, LOC103699268, LOC103700318, LOC103700805, LOC103701366, LOC103702021, LOC103703380, LOC103705026, LOC103706198, LOC103707540, LOC103707462, LOC103709150, LOC103709564, LOC103709938, LOC103710147, LOC103710653, LOC103711384, LOC103711786, LOC103712781, LOC103712929, LOC103713151, LOC103713409, LOC103713306, LOC103713231, LOC103713856, LOC103713809, LOC103714656, LOC103714951, LOC103715231, LOC103716398, LOC103717774, LOC103717994, LOC103719294, LOC103719335, LOC103719594, LOC103719485, LOC103720717, LOC103720758, LOC103721585, LOC103723276, LOC103705377, LOC103705788, LOC108511916, LOC113462423, LOC103703223, LOC103702425, LOC103705401, LOC103706220, LOC103711410, LOC103712820, LOC103717726, LOC113463561, LOC103715620, LOC103722089, LOC103718841, LOC103719160 -> Mixed, incl. Seed dormancy control, and Regulation of systemic acquired resistance
LOC103695919, LOC103699145, LOC103699268, LOC103700318, LOC103700805, LOC103701366, LOC103702021, LOC103703380, LOC103705026, LOC103706198, LOC103707462, LOC103709150, LOC103709564, LOC103709938, LOC103711384, LOC103711786, LOC103712781, LOC103713409, LOC103713306, LOC103713231, LOC103713856, LOC103713809, LOC103714656, LOC103714951, LOC103715231, LOC103717774, LOC103717994, LOC103719294, LOC103719335, LOC103719594, LOC103719485, LOC103720717, LOC103720758, LOC103721585, LOC103723276, LOC103705377, LOC103705788, LOC108511916, LOC113462423, LOC103703223, LOC103702425, LOC103705401, LOC103706220, LOC103711410, LOC103712820, LOC103717726, LOC103718841, LOC103719160 -> Mixed, incl. Seed dormancy control, and Systemic acquired resistance, salicylic acid mediated signaling pathway
LOC103695919, LOC103699145, LOC103702021, LOC103705026, LOC103706198, LOC103707462, LOC103709564, LOC103711786, LOC103713409, LOC103713306, LOC103714656, LOC103714951, LOC103715231, LOC103717774, LOC103717994, LOC103719294, LOC103719594, LOC103720717, LOC103720758, LOC103705377, LOC103705788, LOC108511916, LOC113462423, LOC103703223, LOC103702425, LOC103705401, LOC103706220, LOC103711410 -> Seed dormancy control, and Domain of unknown function (DUF3420)
LOC103702021, LOC103705026, LOC103706198, LOC103709564, LOC103711786, LOC103713409, LOC103713306, LOC103714656, LOC103714951, LOC103715231, LOC103717774, LOC103717994, LOC103719294, LOC103719594, LOC103720717, LOC103720758, LOC103705377, LOC103705788, LOC103703223, LOC103705401, LOC103706220, LOC103711410 -> Seed dormancy control, and Domain of unknown function (DUF3420)
LOC103710242, LOC103715286, LOC103719553, LOC103720208, LOC103720692 -> Mixed, incl. NOGCT (NUC087) domain, and rRNA (cytosine) methyltransferase activity
LOC103702021, LOC103705026, LOC103706198, LOC103709564, LOC103713409, LOC103714656, LOC103714951, LOC103715231, LOC103717774, LOC103719294, LOC103719594, LOC103720717, LOC103720758, LOC103705788, LOC103703223, LOC103705401, LOC103706220 -> Seed dormancy control, and Domain of unknown function (DUF3420)
LOC103702021, LOC103705026, LOC103706198, LOC103709564, LOC103714656, LOC103715231, LOC103717774, LOC103719294, LOC103719594, LOC103720758, LOC103705401, LOC103706220 -> NPR1/NIM1 like defence protein C terminal, and Seed dormancy control
LOC103702021, LOC103705026, LOC103717774, LOC103719294, LOC103719594, LOC103720758 -> NPR1/NIM1 like defence protein C terminal, and Seed dormancy control
LOC103695919, LOC103699145, LOC103707462, LOC113462423, LOC103702425 -> Response to zinc ion, and Negative regulation of transcription by RNA polymerase II
LOC103699268, LOC103700318, LOC103700805, LOC103701366, LOC103703380, LOC103709150, LOC103709938, LOC103711384, LOC103712781, LOC103713231, LOC103713856, LOC103713809, LOC103719335, LOC103719485, LOC103721585, LOC103723276, LOC103712820, LOC103717726, LOC103718841, LOC103719160 -> Mixed, incl. Positive regulation of defense response to bacterium, and Shu complex
LOC103699268, LOC103701366, LOC103709150, LOC103709938, LOC103712781, LOC103713856, LOC103713809, LOC103719335, LOC103723276, LOC103718841 -> Positive regulation of defense response to bacterium, and Clathrin-coated vesicle cargo loading
LOC103699268, LOC103701366, LOC103709150, LOC103713856, LOC103713809 -> Response to trehalose, and Lipase (class 3)
LOC103700318, LOC103700805, LOC103703380, LOC103721585, LOC103717726 -> Mixed, incl. Shu complex, and Somatic cell DNA recombination
LOC103697634, LOC103707540, LOC103710147, LOC103710653, LOC103713151, LOC103716398, LOC103715620 -> Mixed, incl. START domain, and GH3 auxin-responsive promoter
LOC103705879, LOC103706169, LOC103707521, LOC103708911, LOC103709841, LOC103711517, LOC103715433, LOC103716896, LOC103719683, LOC103721676, LOC103701637, LOC103716461 -> Mostly uncharacterized, incl. Noc2p family, and N-terminal domain of 16S rRNA methyltransferase RsmF
LOC103698114, LOC103698777, LOC103699381, LOC103700497, LOC103701925, LOC103702258, LOC103702508, LOC103704803, LOC103705068, LOC103706308, LOC103708773, LOC103709077, LOC103709475, LOC103711624, LOC103712490, LOC103714019, LOC103714652, LOC103716229, LOC103716591, LOC103717885, LOC103718005, LOC103719293, LOC103719793, LOC103720680, LOC103721115, LOC103722593, LOC103723241, LOC103723242, LOC103723388, LOC103724050, LOC103705835, LOC103705903, LOC103705402, LOC103712230, LOC103695553, LOC113462438, LOC103702586, LOC103709210, LOC103713185, LOC103720664 -> Mixed, incl. Extracellular matrix organization, and TRAM, LAG1 and CLN8 homology domains.
LOC103698114, LOC103700497, LOC103701925, LOC103705068, LOC103706308, LOC103708773, LOC103709475, LOC103711624, LOC103712490, LOC103714019, LOC103714652, LOC103716229, LOC103716591, LOC103717885, LOC103718005, LOC103719293, LOC103719793, LOC103720680, LOC103721115, LOC103722593, LOC103723241, LOC103723242, LOC103723388, LOC103705835, LOC103705903, LOC103705402, LOC103695553, LOC113462438, LOC103702586, LOC103709210, LOC103713185, LOC103720664 -> Extracellular matrix organization, and TRAM, LAG1 and CLN8 homology domains.
LOC103700497, LOC103701925, LOC103705068, LOC103706308, LOC103711624, LOC103712490, LOC103714019, LOC103716591, LOC103717885, LOC103718005, LOC103723241, LOC103705835, LOC103705903, LOC103705402, LOC103695553, LOC113462438, LOC103702586, LOC103713185, LOC103720664 -> Mixed, incl. Extracellular matrix organization, and TRAM, LAG1 and CLN8 homology domains.
LOC103700497, LOC103701925, LOC103705068, LOC103706308, LOC103711624, LOC103712490, LOC103714019, LOC103716591, LOC103718005, LOC103705835 -> Mixed, incl. Calcium-dependent cysteine-type endopeptidase activity, and AKT phosphorylates targets in the cytosol
LOC103701925, LOC103705068, LOC103706308, LOC103714019, LOC103716591 -> Calcium-dependent cysteine-type endopeptidase activity, and Response to symbiont
LOC103705879, LOC103706169, LOC103708911, LOC103709841, LOC103711517, LOC103716896, LOC103721676 -> Mixed, incl. Noc2p family, and CBF/Mak21 family
LOC103717885, LOC103723241, LOC103705903, LOC103705402, LOC103695553, LOC113462438, LOC103702586, LOC103713185, LOC103720664 -> TRAM, LAG1 and CLN8 homology domains., and Collagen formation
LOC103708773, LOC103709475, LOC103714652, LOC103716229, LOC103719793, LOC103720680, LOC103721115, LOC103722593, LOC103723388, LOC103709210 -> Peptidyl-proline 4-dioxygenase activity, and pyrroline-5-carboxylate reductase activity
LOC103709475, LOC103714652, LOC103721115, LOC103722593, LOC103723388 -> pyrroline-5-carboxylate reductase activity, and Peptidyl-proline 4-dioxygenase activity
LOC103698777, LOC103702258, LOC103702508, LOC103724050, LOC103712230 -> SOUL heme-binding protein, and Annexin
LOC103698081, LOC103700261, LOC103702209, LOC103702478, LOC103702549, LOC103709665, LOC103709934, LOC103710508, LOC103711717, LOC103712373, LOC103712581, LOC103712562, LOC103714827, LOC103721201, LOC103723357, LOC103718461, LOC103716292, LOC103705327, LOC103703712, LOC103708152 -> Mixed, incl. ARID/BRIGHT DNA binding domain, and L-glutamate import
LOC103700261, LOC103702209, LOC103702478, LOC103709665, LOC103709934, LOC103710508, LOC103711717, LOC103712581, LOC103712562, LOC103714827, LOC103723357, LOC103703712 -> Mixed, incl. ARID/BRIGHT DNA binding domain, and L-glutamate import
LOC103700261, LOC103709934, LOC103711717, LOC103712581, LOC103712562 -> Mixed, incl. Cytokinetic process, and ARID/BRIGHT DNA binding domain
